Threonine and Lysine Metabolism in Lactobacillus tucceti DSM 20183
Subsystem of EMBL GEMs Lactobacillus tucceti DSM 20183, a genome-scale metabolic model of Lactobacillus tucceti DSM 20183. It holds 11 reactions and 11 genes.
The model file names no subsystems; reactions are grouped by the subsystem or pathway that their identifiers have in BiGG, VMH, KEGG or MetaCyc, so a group may be only a fragment of its pathway.

1. Aspartate-semialdehyde dehydrogenase (ASAD), EC 1.2.1.11
   L-Aspartate 4-semialdehyde + NADP+ + Phosphate <=> 4-Phospho-L-aspartate + H+ + NADPH  (cytosol)
   Genes: WP_057767307.1

2. Aspartate kinase (ASPK), EC 2.7.2.4
   L-Aspartate + ATP <=> 4-Phospho-L-aspartate + ADP  (cytosol)
   Genes: WP_057767323.1

3. L-allo-threonine dehydrogenase (ATHRDHr), EC 1.1.1.381
   L-Allo-threonine + NADP+ <=> L-2-Amino-3-oxobutanoate + H+ + NADPH  (cytosol)
   Genes: WP_057764593.1 or WP_057765204.1 or WP_057767274.1

4. Dihydrodipicolinate synthase (DHDPS)
   L-Aspartate 4-semialdehyde + Pyruvate => 2,3-Dihydrodipicolinate + H+ + 2 H2O  (cytosol)
   Genes: WP_057767315.1

5. Dihydrodipicolinate reductase (NADPH) (DHDPRy), EC 1.3.1.26
   2,3-Dihydrodipicolinate + H+ + NADPH => NADP+ + 2,3,4,5-Tetrahydrodipicolinate  (cytosol)
   Genes: WP_057767313.1

6. Tetrahydrodipicolinate succinylase (THDPS), EC 2.3.1.117
   H2O + Succinyl-CoA + 2,3,4,5-Tetrahydrodipicolinate => CoA + N-Succinyl-2-L-amino-6-oxoheptanedioate  (cytosol)

7. Succinyldiaminopimelate transaminase (SDPTA), EC 2.6.1.17
   2-Oxoglutarate + N-Succinyl-LL-2,6-diaminoheptanedioate <=> L-Glutamate + N-Succinyl-2-L-amino-6-oxoheptanedioate  (cytosol)

8. Succinyl-diaminopimelate desuccinylase (SDPDS), EC 3.5.1.18
   H2O + N-Succinyl-LL-2,6-diaminoheptanedioate => LL-2,6-Diaminoheptanedioate + Succinate  (cytosol)
   Genes: WP_057763919.1 or WP_057766558.1

9. Diaminopimelate epimerase (DAPE), EC 5.1.1.7
   LL-2,6-Diaminoheptanedioate <=> Meso-2,6-Diaminoheptanedioate  (cytosol)
   Genes: WP_057767325.1

10. Diaminopimelate decarboxylase (DAPDC), EC 4.1.1.20
   Meso-2,6-Diaminoheptanedioate + H+ => CO2 + L-Lysine  (cytosol)
   Genes: WP_057767330.1

11. Threonine synthase (THRS), EC 4.2.3.1
   H2O + O-Phospho-L-homoserine => Phosphate + L-Threonine  (cytosol)